Lactucaxanthin biosynthesis

Organism: Prunus avium
Source: Plant Reactome R-PAV-1119492; GO: xanthophyll biosynthetic process (GO:0016123)

Inferred computationally, by protein orthology, from the curated rice pathway; names of forms and residue numbers follow that pathway's proteins.

Parent pathway: Secondary metabolism

Steps in order:

1. epsilon-ring hydroxylase
Inputs: epsilon-carotene + O2 + hydrogen donor
Outputs: epsilon,epsilon-carotene-3-diol + H2O + hydrogen acceptor
Compartment: cytosol
Enzyme or catalyst: Pav_sc0011351.1_g010.1.mk
Next: step 2

2. epsilon-ring hydroxylase
Inputs: epsilon,epsilon-carotene-3-diol + O2 + hydrogen donor
Outputs: lactucaxanthin + H2O + hydrogen acceptor
Compartment: cytosol
Enzyme or catalyst: Pav_sc0011351.1_g010.1.mk

Members (1): Pav_sc0011351.1_g010.1.mk